5-phospho-alpha-D-ribose 1-diphosphate biosynthesis in Acinetobacter nectaris CIP 110549

Class: Metabolic intermediate biosynthesis. Proteins placed by automatic annotation (unreviewed entries).

Sub-pathway: 5-phospho-alpha-D-ribose 1-diphosphate from D-ribose 5-phosphate (route I)
Step 1 of 1: ribose-phosphate diphosphokinase (EC 2.7.6.1). Genes: prs (P256_02151, V2T5K8)
  D-ribose 5-phosphate + ATP = 5-phospho-alpha-D-ribose 1-diphosphate + AMP + H(+) [RHEA:15609]
